# Amino acid metabolism > amino acid degradation > branched-chain amino acids > leucine > methylcrotonoyl-CoA carboxylase heterodimer > subunit alpha

Organism: Chenopodium quinoa
Source: MapMan bin assignment (MapMan store resource 546)

Genes assigned to this bin (1):
- aur62011989-ra

Identifier: 4.6.7.5.1.1
Parent bin: Amino acid metabolism > amino acid degradation > branched-chain amino acids > leucine > methylcrotonoyl-CoA carboxylase heterodimer
